L-tyrosine biosynthesis in Parageobacillus galactosidasius

Class: Amino-acid biosynthesis. Proteins placed by automatic annotation (unreviewed entries).

Sub-pathway: (4-hydroxyphenyl)pyruvate from prephenate (NAD(+) route)
Step 1 of 1: prephenate dehydrogenase (EC 1.3.1.12). Genes: B9L23_13345 (A0A226QIH7)
  prephenate + NAD(+) = 3-(4-hydroxyphenyl)pyruvate + CO2 + NADH [RHEA:13869]
